# Glycerolipid metabolism - Kryptolebias marmoratus (mangrove rivulus)
KEGG pathway kmr00561
Organism: Kryptolebias marmoratus (mangrove rivulus) (Eukaryotes > Animals > Fishes > other Teleostei)
The steps and any description are KEGG's general ones. This genome's genes are matched to them by orthology.
Class: Metabolism > Lipid metabolism

Triacylglycerol biosynthesis (module M00089, complete in this genome)
1. sn-Glycerol 3-phosphate => 1-Acyl-sn-glycerol 3-phosphate. sn-Glycerol 3-phosphate + Acyl-CoA <=> 1-Acyl-sn-glycerol 3-phosphate + CoA (R00851, EC 2.3.1.15). Catalysed by glycerol-3-phosphate O-acyltransferase 1/2: gpat2 (108233573), gpam (108249719); glycerol-3-phosphate O-acyltransferase 3/4: agpat9l (108233649), gpat4 (108236598), gpat3 (108242577).
2. 1-Acyl-sn-glycerol 3-phosphate => Phosphatidate. Phosphatidate + CoA <=> 1-Acyl-sn-glycerol 3-phosphate + Acyl-CoA (R02241, EC 2.3.1.51). Catalysed by lysophosphatidate acyltransferase: agpat2 (108244768); lysocardiolipin and lysophospholipid acyltransferase: lclat1 (108237502); lysophospholipid acyltransferase 1/2: mboat1 (108232293), mboat2a (108234887), mboat2b (108251506); lysophosphatidic acid acyltransferase / lysophosphatidylinositol acyltransferase: agpat4 (108233957), agpat3 (108238563); lysophosphatidiate acyltransferase: agpat5 (108234098).
3. Phosphatidate => 1,2-Diacyl-sn-glycerol. Phosphatidate + H2O <=> 1,2-Diacyl-sn-glycerol + Orthophosphate (R02239, EC 3.1.3.4). Catalysed by phospholipid phosphatase: plpp2b (108230566), plpp1a (108231011), plpp2a (108232898), 108233558, 108238297, ppap2d (108241330), 108241453, plpp3 (108243395); phosphatidate phosphatase LPIN: 108230461, lpin2 (108232905), lpin1a (108237375), zgc:123305 (108239895), lpin1b (108247688); diacylglycerol diphosphate phosphatase / phosphatidate phosphatase: plpp5 (108233553), plpp4 (108240634).
4. 1,2-Diacyl-sn-glycerol => Triacylglycerol. Triacylglycerol + CoA <=> 1,2-Diacyl-sn-glycerol + Acyl-CoA (R02251, EC 2.3.1.20). Catalysed by diacylglycerol O-acyltransferase 1: dgat1b (108241110), dgat1a (108242037); diacylglycerol O-acyltransferase 2: dgat2 (108244705), mogat3b (108248268).

Acylglycerol degradation (module M00098, complete in this genome)
1. Triacylglycerol => 1,2-Diacyl-sn-glycerol. Triacylglycerol + H2O <=> 1,2-Diacyl-sn-glycerol + Fatty acid (R02250, EC 3.1.1.3). Catalysed by bile salt-stimulated lipase: cel.2 (108241380), 108248102; patatin-like phospholipase domain-containing protein 3: pnpla3 (108228234); pancreatic lipase-related protein 1: 108239146; patatin-like phospholipase domain-containing protein 2: pnpla2 (108229859), 108235201, 108245711, 108245735; hepatic triacylglycerol lipase: lipca (108251760); endothelial lipase: lipg (108233646).
2. 1,2-Diacyl-sn-glycerol => 1-Acylglycerol. 1,2-Diacyl-sn-glycerol + H2O <=> 1-Acylglycerol + Fatty acid (R02687, EC 3.1.1.3). Catalysed by bile salt-stimulated lipase: cel.2, 108248102; patatin-like phospholipase domain-containing protein 3: pnpla3; pancreatic lipase-related protein 1: 108239146; patatin-like phospholipase domain-containing protein 2: pnpla2, 108235201, 108245711, 108245735; hepatic triacylglycerol lipase: lipca; endothelial lipase: lipg.
3. 1-Acylglycerol => Glycerol. 1-Acylglycerol + H2O <=> Glycerol + Fatty acid (R01351, EC 3.1.1.23). Catalysed by acylglycerol lipase: mgll (108233092); abhydrolase domain-containing protein 16A: abhd16a (108235427).

Further reactions
- Glycerol => sn-Glycerol 3-phosphate. ATP + Glycerol <=> ADP + sn-Glycerol 3-phosphate (R00847, EC 2.7.1.30). Catalysed by glycerol kinase: gk (108248005), 108249759.
- 1-Acylglycerol => 1-Acyl-sn-glycerol 3-phosphate. ATP + 1-Acylglycerol <=> ADP + 1-Acyl-sn-glycerol 3-phosphate (R02757, EC 2.7.1.94). Catalysed by acylglycerol kinase: agk (108237472).
- 1-Acylglycerol => 1,2-Diacyl-sn-glycerol. Acyl-CoA + 1-Acylglycerol <=> CoA + 1,2-Diacyl-sn-glycerol (R03755, EC 2.3.1.22). Catalysed by 2-acylglycerol O-acyltransferase 2: mogat3a (108228928), mogat2 (108244706); DGAT1/2-independent enzyme synthesizing storage lipids: tmem68 (108250418).
- 1,2-Diacyl-sn-glycerol => Phosphatidate. ATP + 1,2-Diacyl-sn-glycerol <=> ADP + Phosphatidate (R02240, EC 2.7.1.107). Catalysed by diacylglycerol kinase (ATP): dgke (108228445), 108228943, dgki (108233221), dgkab (108235660), dgkaa (108237642), dgkb (108243276), dgkh (108245143), si:dkey-172j4.3 (108246481), 108250980, dgkzb (108251419).
- Digalactosyl-diacylglycerol => 1,2-Diacyl-3-beta-D-galactosyl-sn-glycerol. Digalactosyl-diacylglycerol + H2O <=> 1,2-Diacyl-3-beta-D-galactosyl-sn-glycerol + D-Galactose (R04470, EC 3.2.1.22). Catalysed by alpha-galactosidase: gla (108231387).
- Triacylglycerol => Fatty acid + 1,2-Diacyl-sn-glycerol. Glycerol + Fatty acid <=> Triacylglycerol (R01350, EC 3.1.1.34). Catalysed by lipoprotein lipase: lpla (108230795), lpl2a (108230848).
- 1-Acylglycerol => 1,2-Diacyl-sn-glycerol. 2,3-Dehydroacyl-CoA + 1-Acylglycerol <=> CoA + 1,2-Diacyl-sn-glycerol (R03756, EC 2.3.1.22). Catalysed by 2-acylglycerol O-acyltransferase 2: mogat3a, mogat2; DGAT1/2-independent enzyme synthesizing storage lipids: tmem68.
- Glycerone => Glycerone phosphate. ATP + Glycerone <=> ADP + Glycerone phosphate (R01011, EC 2.7.1.29). Catalysed by triose/dihydroxyacetone kinase / FAD-AMP lyase (cyclizing): tkfc (108249671).
- Glycerol <=> D-Glyceraldehyde. Glycerol + NAD+ <=> D-Glyceraldehyde + NADH + H+ (R01036, EC 1.1.1.21). Catalysed by aldehyde reductase: 108240995.
- D-Glyceraldehyde <=> D-Glycerate. D-Glyceraldehyde + NAD+ + H2O <=> D-Glycerate + NADH + H+ (R01752, EC 1.2.1.3). Catalysed by aldehyde dehydrogenase (NAD+): aldh3a2b (108238888), 108239344, 108239348, 108249480, aldh16a1 (108249597); aldehyde dehydrogenase family 9 member A1: aldh9a1b (108238305), aldh9a1a.1 (108246250); aldehyde dehydrogenase family 7 member A1: aldh7a1 (108230647).
- D-Glycerate => 2-Phospho-D-glycerate. D-Glycerate + ATP <=> 2-Phospho-D-glycerate + ADP (R08572, EC 2.7.1.165). Catalysed by glycerate 2-kinase: glyctk (108231114).
- Glycerol <=> D-Glyceraldehyde. Glycerol + NADP+ <=> D-Glyceraldehyde + NADPH + H+ (R01041, EC 1.1.1.2, 1.1.1.21). Catalysed by alcohol dehydrogenase (NADP+): akr1a1a (108234548), akr1a1b (108244962); aldehyde reductase: 108240995.

Modules complete in this genome
- Acylglycerol degradation (M00098)
- Triacylglycerol biosynthesis (M00089)
